Organism: Alteraurantiacibacter aquimixticola. Proteins placed by automatic annotation (unreviewed entries).

Sub-pathway: L-homocysteine from S-adenosyl-L-homocysteine
Step 1 of 1: adenosylhomocysteinase (EC 3.13.2.1). Genes: ahcY (E5222_06290, A0A4T3FAE0)
  S-adenosyl-L-homocysteine + H2O = L-homocysteine + adenosine [RHEA:21708]

Pathway: L-homocysteine biosynthesis (amino-acid biosynthesis) in Alteraurantiacibacter aquimixticola.
